Organism: Grimontia sedimenti. Proteins placed by automatic annotation (unreviewed entries).

Sub-pathway: (S)-allantoin from urate
Step 3 of 3: 2-oxo-4-hydroxy-4-carboxy-5-ureidoimidazoline decarboxylase (EC 4.1.1.97). Genes: uraD (G5S52_01625, A0A6M1RJT4)
  5-hydroxy-2-oxo-4-ureido-2,5-dihydro-1H-imidazole-5-carboxylate + H(+) = (S)-allantoin + CO2 [RHEA:26301]

Pathway: urate degradation (purine metabolism) in Grimontia sedimenti.
